Glyoxylate cycle in Litorilituus sediminis

Class: Carbohydrate metabolism. Proteins placed by automatic annotation (unreviewed entries).

Sub-pathway: (S)-malate from isocitrate
Step 2 of 2: malate synthase (EC 2.3.3.9). Genes: glcB (EMK97_16435, A0A4P6PBU7)
  glyoxylate + acetyl-CoA + H2O = (S)-malate + CoA + H(+) [RHEA:18181]
